# Valine, leucine and isoleucine degradation - Pseudomonas coronafaciens pv. oryzae
KEGG pathway pcof00280
Organism: Pseudomonas coronafaciens pv. oryzae (Prokaryotes > Bacteria > other Gammaproteobacteria > Pseudomonas)
Derived from the reference map by orthology, which does not show that the pathway is active here.
Class: Metabolism > Amino acid metabolism

Leucine degradation, leucine => acetoacetate + acetyl-CoA (module M00036, partly present):
(1) L-Leucine <=> 4-Methyl-2-oxopentanoate. L-Leucine + 2-Oxoglutarate <=> 4-Methyl-2-oxopentanoate + L-Glutamate (R01090, EC 2.6.1.42). Catalysed by branched-chain amino acid aminotransferase: POR16_18515.
(2) 4-Methyl-2-oxopentanoate + Enzyme N6-(lipoyl)lysine => [Dihydrolipoyllysine-residue (2-methylpropanoyl)transferase] S-(3-methylbutanoyl)dihydrolipoyllysine. Reaction R07601 then R07602. No gene is listed for this step.
(3) [Dihydrolipoyllysine-residue (2-methylpropanoyl)transferase] S-(3-methylbutanoyl)dihydrolipoyllysine => 3-Methylbutanoyl-CoA + Enzyme N6-(dihydrolipoyl)lysine. Reaction R04097. No gene is listed for this step.
(4) Enzyme N6-(dihydrolipoyl)lysine => Enzyme N6-(lipoyl)lysine. Enzyme N6-(dihydrolipoyl)lysine + NAD+ <=> Enzyme N6-(lipoyl)lysine + NADH + H+ (R07618, EC 1.8.1.4). Catalysed by dihydrolipoyl dehydrogenase: lpdA (POR16_09175).
(5) From the product of step 3: 3-Methylbutanoyl-CoA => 3-Methylcrotonyl-CoA. 3-Methylbutanoyl-CoA + FAD <=> 3-Methylcrotonyl-CoA + FADH2 (R04095, EC 1.3.8.4, 1.3.8.7). Catalysed by acyl-CoA dehydrogenase: POR16_11770; isovaleryl-CoA dehydrogenase: POR16_11750.
(6) 3-Methylcrotonyl-CoA => 3-Methylglutaconyl-CoA. ATP + 3-Methylcrotonyl-CoA + HCO3- <=> ADP + Orthophosphate + 3-Methylglutaconyl-CoA (R04138, EC 6.4.1.4). Catalysed by 3-methylcrotonyl-CoA carboxylase alpha subunit: POR16_11735; 3-methylcrotonyl-CoA carboxylase beta subunit: POR16_11745.
(7) 3-Methylglutaconyl-CoA <=> (S)-3-Hydroxy-3-methylglutaryl-CoA. (S)-3-Hydroxy-3-methylglutaryl-CoA <=> 3-Methylglutaconyl-CoA + H2O (R02085, EC 4.2.1.18). Catalysed by methylglutaconyl-CoA hydratase: POR16_11740.
(8) (S)-3-Hydroxy-3-methylglutaryl-CoA => Acetoacetate. (S)-3-Hydroxy-3-methylglutaryl-CoA <=> Acetyl-CoA + Acetoacetate (R01360, EC 4.1.3.4). Catalysed by hydroxymethylglutaryl-CoA lyase: POR16_11755.

Further reactions:
* Propanoyl-CoA => (S)-Methylmalonyl-CoA. ATP + Propanoyl-CoA + HCO3- <=> ADP + Orthophosphate + (S)-Methylmalonyl-CoA (R01859, EC 6.4.1.3). Catalysed by acetyl-CoA/propionyl-CoA/long-chain acyl-CoA carboxylase, biotin carboxylase, biotin carboxyl carrier protein: POR16_02190.
* (S)-2-Methylbutanoyl-CoA => 2-Methylbut-2-enoyl-CoA. (S)-2-Methylbutanoyl-CoA + Acceptor <=> 2-Methylbut-2-enoyl-CoA + Reduced acceptor (R03172, EC 1.3.8.7). Catalysed by acyl-CoA dehydrogenase: POR16_11770.
* 2-Methylbut-2-enoyl-CoA => (2S,3S)-3-Hydroxy-2-methylbutanoyl-CoA. (2S,3S)-3-Hydroxy-2-methylbutanoyl-CoA <=> 2-Methylbut-2-enoyl-CoA + H2O (R04204, EC 4.2.1.17). Catalysed by enoyl-CoA hydratase: POR16_13580; 3-hydroxyacyl-CoA dehydrogenase / enoyl-CoA hydratase / 3-hydroxybutyryl-CoA epimerase / enoyl-CoA isomerase: fadB (POR16_15010).
* (2S,3S)-3-Hydroxy-2-methylbutanoyl-CoA <=> 2-Methylacetoacetyl-CoA. (2S,3S)-3-Hydroxy-2-methylbutanoyl-CoA + NAD+ <=> 2-Methylacetoacetyl-CoA + NADH + H+ (R04203, EC 1.1.1.35). Catalysed by 3-hydroxyacyl-CoA dehydrogenase / enoyl-CoA hydratase / 3-hydroxybutyryl-CoA epimerase / enoyl-CoA isomerase: fadB.
* 2-Methylacetoacetyl-CoA => Propanoyl-CoA + Acetyl-CoA. Propanoyl-CoA + Acetyl-CoA <=> CoA + 2-Methylacetoacetyl-CoA (R00927, EC 2.3.1.16). Catalysed by acetyl-CoA acyltransferase: fadA (POR16_15005).
* Acetyl-CoA <=> Acetoacetyl-CoA. 2 Acetyl-CoA <=> CoA + Acetoacetyl-CoA (R00238, EC 2.3.1.16, 2.3.1.9). Catalysed by acetyl-CoA C-acetyltransferase: POR16_12650, POR16_13585, POR16_20055, POR16_21450; acetyl-CoA acyltransferase: fadA.
* 2-Methylpropanoyl-CoA => 2-Methylprop-2-enoyl-CoA. 2-Methylpropanoyl-CoA + Acceptor <=> 2-Methylprop-2-enoyl-CoA + Reduced acceptor (R02661, EC 1.3.8.7). Catalysed by acyl-CoA dehydrogenase: POR16_11770.
* 2-Methylprop-2-enoyl-CoA => (S)-3-Hydroxyisobutyryl-CoA. 2-Methylprop-2-enoyl-CoA + H2O <=> (S)-3-Hydroxyisobutyryl-CoA (R04224, EC 4.2.1.17). Catalysed by enoyl-CoA hydratase: POR16_13580; 3-hydroxyacyl-CoA dehydrogenase / enoyl-CoA hydratase / 3-hydroxybutyryl-CoA epimerase / enoyl-CoA isomerase: fadB.
* (S)-3-Hydroxyisobutyrate <=> (S)-Methylmalonate semialdehyde. (S)-3-Hydroxyisobutyrate + NAD+ <=> (S)-Methylmalonate semialdehyde + NADH + H+ (R05066, EC 1.1.1.31). Catalysed by 3-hydroxyisobutyrate dehydrogenase: POR16_07655, mmsB (POR16_21195).
* (S)-Methylmalonate semialdehyde => Methylmalonate. (S)-Methylmalonate semialdehyde + NAD+ + H2O <=> Methylmalonate + NADH + H+ (R03869, EC 1.2.1.3). Catalysed by aldehyde dehydrogenase (NAD+): POR16_07660, POR16_15555.
* 3-Methylcrotonyl-CoA <=> 3-Hydroxyisovaleryl-CoA. 3-Hydroxyisovaleryl-CoA <=> 3-Methylcrotonyl-CoA + H2O (R04137, EC 4.2.1.17). Catalysed by enoyl-CoA hydratase: POR16_13580; 3-hydroxyacyl-CoA dehydrogenase / enoyl-CoA hydratase / 3-hydroxybutyryl-CoA epimerase / enoyl-CoA isomerase: fadB.
* L-Valine <=> 3-Methyl-2-oxobutanoic acid. L-Valine + 2-Oxoglutarate <=> 3-Methyl-2-oxobutanoic acid + L-Glutamate (R01214, EC 2.6.1.42). Catalysed by branched-chain amino acid aminotransferase: POR16_18515.
* 2-Methyl-3-oxopropanoate => Propanoyl-CoA. 2-Methyl-3-oxopropanoate + CoA + NAD+ <=> Propanoyl-CoA + CO2 + NADH + H+ (R00922, EC 1.2.1.27). Catalysed by malonate-semialdehyde dehydrogenase (acetylating) / methylmalonate-semialdehyde dehydrogenase: mmsA (POR16_14910), mmsA (POR16_21200), mmsA (POR16_21280).
* L-Isoleucine <=> (S)-3-Methyl-2-oxopentanoic acid. L-Isoleucine + 2-Oxoglutarate <=> (S)-3-Methyl-2-oxopentanoic acid + L-Glutamate (R02199, EC 2.6.1.42). Catalysed by branched-chain amino acid aminotransferase: POR16_18515.
* L-3-Aminoisobutanoate <=> (S)-Methylmalonate semialdehyde. L-Alanine + (S)-Methylmalonate semialdehyde <=> Pyruvate + L-3-Aminoisobutanoate (R04187, EC 2.6.1.18). Catalysed by beta-alanine--pyruvate transaminase: POR16_21285.
* L-3-Aminoisobutanoate <=> (S)-Methylmalonate semialdehyde. L-3-Aminoisobutanoate + 2-Oxoglutarate <=> (S)-Methylmalonate semialdehyde + L-Glutamate (R04188, EC 2.6.1.22). Catalysed by 4-aminobutyrate aminotransferase / (S)-3-amino-2-methylpropionate transaminase / 5-aminovalerate transaminase: gabT (POR16_00585).

Other genes on the map:
* POR16_14735: 3-oxoacid CoA-transferase subunit
* POR16_14740: 3-oxoacid CoA-transferase subunit
